Alternate Carbon Metabolism in Geminocystis herdmanii PCC 6308
Subsystem of EMBL GEMs Geminocystis herdmanii PCC 6308, a genome-scale metabolic model of Geminocystis herdmanii PCC 6308. It holds 44 reactions and 44 genes.
The model file names no subsystems; reactions are grouped by the subsystem or pathway that their identifiers have in BiGG, VMH, KEGG or MetaCyc, so a group may be only a fragment of its pathway.

- N-acetylmuramate 6-phosphate + H2O => N-Acetyl-D-glucosamine 6-phosphate + D-Lactate in the cytosol. N-acetylmuramate 6-phosphate hydrolase (EC 4.2.1.126), encoded by WP_017293560.1.
- N-Acetyl-D-glucosamine 6-phosphate + H2O => Acetate + D-Glucosamine 6-phosphate in the cytosol. N-acetylglucosamine-6-phosphate deacetylase (EC 3.5.1.25), encoded by WP_017294157.1.
- N-Acetyl-D-mannosamine 6-phosphate <=> N-Acetyl-D-glucosamine 6-phosphate in the cytosol. N-acetylmannosamine 6-phosphate epimerase (EC 5.1.3.9), encoded by WP_017293851.1.
- D-Glyceraldehyde + H+ + Nicotinamide adenine dinucleotide - reduced <=> Glycerol + Nicotinamide adenine dinucleotide in the cytosol. Alcohol dehydrogenase (glycerol) (EC 1.1.1.72), encoded by WP_017294293.1.
- Glycerol + Nicotinamide adenine dinucleotide => Dihydroxyacetone + H+ + Nicotinamide adenine dinucleotide - reduced in the cytosol. Glycerol dehydrogenase (EC 1.1.1.6), encoded by WP_017294874.1.
- Nicotinamide adenine dinucleotide + Butanol <=> Butanal + H+ + Nicotinamide adenine dinucleotide - reduced in the cytosol. Alcohol dehydrogenase (butanol) (EC 1.1.1, 1.1.1.-), encoded by WP_017294262.1.
- N-Acetyl-D-mannosamine + ATP => N-Acetyl-D-mannosamine 6-phosphate + ADP + H+ in the cytosol. N-acetyl-D-mannosamine kinase (EC 2.7.1.60), no gene assigned.
- D Arabinose <=> D-Ribulose in the cytosol. L-fucose isomerase (EC 5.3.1.3), encoded by WP_017296279.1.
- L-Arginine + H2O => L-Citrulline + Ammonium in the cytosol. Arginine deiminase (EC 3.5.3.6), encoded by WP_017293392.1.
- H2O + Cyclic diguanosine monophosphate => H+ + 5-Phosphoguanylyl(3->5)guanosine in the cytosol. 3,5-cyclic-nucleotide phosphodiesterase, encoded by WP_017293022.1 or WP_017293086.1 or WP_017293930.1 or WP_017293998.1 or WP_017294446.1 or WP_017295467.1 or WP_017295529.1.
- Cytidine + H2O => Cytosine + D-Ribose in the cytosol. Cytidine hydrolase (EC 3.2.2.8), no gene assigned.
- ATP + D-Ribose => ADP + H+ + Alpha-D-Ribose 5-phosphate in the cytosol. Ribokinase (EC 2.7.1.15), encoded by WP_017294250.1.
- Alpha-D-Ribose 1-phosphate <=> Alpha-D-Ribose 5-phosphate in the cytosol. Phosphopentomutase (EC 5.4.2, 5.4.2.2, 5.4.2.7), encoded by WP_017293960.1 or WP_017294613.1.
- H2O + Sucrose 6-phosphate => D-Fructose + D-Glucose 6-phosphate in the cytosol. Beta-fructofuranosidase (EC 3.2.1.26), no gene assigned.
- ATP + D-Fructose => ADP + D-Fructose 6-phosphate + H+ in the cytosol. Hexokinase (D-fructose:ATP) (EC 2.7.1.4), encoded by WP_017293258.1 or WP_017294250.1.
- D-Mannose 6-phosphate <=> D-Fructose 6-phosphate in the cytosol. Mannose-6-phosphate isomerase (EC 5.3.1.8), encoded by WP_017292731.1 or WP_017294196.1 or WP_017294288.1.
- D-Glucose 1-phosphate <=> D-Glucose 6-phosphate in the cytosol. Phosphoglucomutase (EC 5.4.2.5), encoded by WP_017293910.1 or WP_017294613.1.
- ATP + D-Fructose 1-phosphate => ADP + D-Fructose 1,6-bisphosphate + H+ in the cytosol. Fructose-1-phosphate kinase (EC 2.7.1.56), no gene assigned.
- Alpha-D-Galactose 1-phosphate + H2O => D-Galactose + Phosphate in the periplasm. D-galactose 1-phosphatase (EC 3.1.3.94), encoded by WP_017296081.1.
- H2O + Melibiose => D-Galactose + D-Glucose in the cytosol. A-galactosidase (melibiose) (EC 3.2.1.22), encoded by WP_017294242.1.
- ATP + D-Galactose <=> ADP + Alpha-D-Galactose 1-phosphate + H+ in the cytosol. Galactokinase (EC 2.7.1.6), encoded by WP_083879512.1.
- Alpha-D-Galactose 1-phosphate + UDPglucose <=> D-Glucose 1-phosphate + UDPgalactose in the cytosol. UDPglucose--hexose-1-phosphate uridylyltransferase (EC 2.7.7.12), no gene assigned.
- UDPglucose <=> UDPgalactose in the cytosol. UDPglucose 4-epimerase (EC 5.1.3.2), encoded by WP_017295515.1 or WP_017295811.1 or WP_017296348.1 or WP_052312583.1.
- Galactitol 1-phosphate + Nicotinamide adenine dinucleotide <=> H+ + Nicotinamide adenine dinucleotide - reduced + D-Tagatose 6-phosphate in the cytosol. Galactitol-1-phosphate dehydrogenase (EC 1.1.1.251, 1.1.1.), no gene assigned.
- ATP + D-Tagatose 6-phosphate => ADP + H+ + D-Tagatose 1,6-biphosphate in the cytosol. Phosphofructokinase (EC 2.7.1.56), encoded by WP_017293656.1.
- D-Tagatose 1,6-biphosphate <=> Dihydroxyacetone phosphate + Glyceraldehyde 3-phosphate in the cytosol. Tagatose-bisphosphate aldolase (EC 4.1.2.40), no gene assigned.
- H+ + Hydroxypyruvate + Nicotinamide adenine dinucleotide - reduced => (R)-Glycerate + Nicotinamide adenine dinucleotide in the cytosol. Hydroxypyruvate reductase (NADH) (EC 1.1.1.81), encoded by WP_017294448.1.
- 2-Hydroxy-3-oxopropanoate + H+ + Nicotinamide adenine dinucleotide - reduced <=> (R)-Glycerate + Nicotinamide adenine dinucleotide in the cytosol. Tartronate semialdehyde reductase (EC 1.1.1.60), encoded by WP_017295389.1.
- H2O + L-Lactaldehyde + Nicotinamide adenine dinucleotide => 2 H+ + L-Lactate + Nicotinamide adenine dinucleotide - reduced in the cytosol. Lactaldehyde dehydrogenase (EC 1.2.1.22), encoded by WP_017294262.1 or WP_017294293.1.
- H+ + L-Lactaldehyde + Nicotinamide adenine dinucleotide - reduced <=> (S)-Propane-1,2-diol + Nicotinamide adenine dinucleotide in the cytosol. Lacaldehyde reductase (S-propane-1,2-diol forming) (EC 1.1.1.77), encoded by WP_017292666.1.
- H2O + Maltoheptaose => D-Glucose + Maltohexaose in the cytosol. Maltodextrin glucosidase (maltoheptaose) (EC 3.2.1.20), encoded by WP_017294242.1.
- H2O + Maltohexaose => D-Glucose + Maltopentaose in the cytosol. Maltodextrin glucosidase (maltohexaose) (EC 3.2.1.20), encoded by WP_017294242.1.
- H2O + Maltopentaose => D-Glucose + Maltotetraose in the cytosol. Maltodextrin glucosidase (maltopentaose) (EC 3.2.1.74), encoded by WP_017294242.1.
- H2O + Maltotetraose => D-Glucose + Maltotriose in the cytosol. Maltodextrin glucosidase (maltotetraose), encoded by WP_017294242.1.
- H2O + Maltotriose => D-Glucose + Maltose in the cytosol. Maltodextrin glucosidase (maltotriose) (EC 3.2.1.20), encoded by WP_017294242.1.
- Trehalose <=> Maltose in the cytosol. Maltose trehalose isomerase (EC 5.4.99.16), encoded by WP_017294629.1.
- 2-Oxobutanoate + Coenzyme A => Formate + Propanoyl-CoA in the cytosol. 2-Oxobutanoate formate lyase (EC 2.3.1.54), encoded by WP_017294875.1 or (WP_017294175.1 and WP_017294875.1).
- 2-Oxobutanoate + Coenzyme A + Ferredoxin (oxidized form 4:2) <=> CO2 + H+ + Propanoyl-CoA + Ferredoxin (reduced form 4:2) in the cytosol. Pyruvate synthase, no gene assigned.
- 2-Phosphoglycolate + H2O => Glycolate + Phosphate in the cytosol. Phosphoglycolate phosphatase (EC 3.1.3.18), encoded by WP_017293110.1 or WP_017295419.1 or WP_017295893.1 or WP_017296136.1.
- D-Mannose 1-phosphate <=> D-Mannose 6-phosphate in the cytosol. Phosphomannomutase (EC 5.4.2.8), encoded by WP_017293418.1 or WP_017296257.1.
- 2-Deoxy-D-ribose 1-phosphate <=> 2-Deoxy-D-ribose 5-phosphate in the cytosol. Phosphopentomutase 2 (deoxyribose) (EC 5.4.2.7), no gene assigned.
- 2-Deoxy-D-ribose 5-phosphate => Acetaldehyde + Glyceraldehyde 3-phosphate in the cytosol. Deoxyribose-phosphate aldolase (EC 4.1.2.4), encoded by WP_017293353.1.
- Acetaldehyde + H2O + Nicotinamide adenine dinucleotide => Acetate + 2 H+ + Nicotinamide adenine dinucleotide - reduced in the cytosol. Aldehyde dehydrogenase (acetaldehyde, NAD) (EC 1.2.1.5), encoded by WP_017292666.1.
- H2O + Trehalose => 2 D-Glucose in the cytosol. Alpha,alpha-trehalase (EC 3.2.1.28), no gene assigned.